Organism: Vanilla planifolia
Source: MapMan bin assignment (PLAZA 5.0)

Core components (7):
HPP92_018005, HPP92_023254, HPP92_023312, HPP92_007255, HPP92_023313, HPP92_023226, HPP92_026682

Components (15):
HPP92_001562, HPP92_001864, HPP92_001897, HPP92_002769, HPP92_003763, HPP92_008340, HPP92_010595, HPP92_011515, HPP92_013530, HPP92_014435, HPP92_020120, HPP92_020130, HPP92_020241, HPP92_021456, HPP92_021472

Recruitment to (1):
HPP92_026442

MapMan bin: RNA processing > pre-mRNA splicing > spliceosome-associated non-snRNP MOS4-associated complex (MAC)
Identifier: 16.2.5
Parent bin: RNA processing > pre-mRNA splicing
Child terms with annotated genes: RNA processing > pre-mRNA splicing > spliceosome-associated non-snRNP MOS4-associated complex (MAC) > core components (7); RNA processing > pre-mRNA splicing > spliceosome-associated non-snRNP MOS4-associated complex (MAC) > associated components (15); RNA processing > pre-mRNA splicing > spliceosome-associated non-snRNP MOS4-associated complex (MAC) > recruitment to spliceosome (1)
